L-proline biosynthesis in Acrocarpospora macrocephala

Class: Amino-acid biosynthesis. Proteins placed by automatic annotation (unreviewed entries).

Sub-pathway: L-glutamate 5-semialdehyde from L-glutamate
Step 1 of 2: glutamate 5-kinase (EC 2.7.2.11). Genes: proB (Amac_063670, A0A5M3WVN6)
  L-glutamate + ATP = L-glutamyl 5-phosphate + ADP [RHEA:14877]
Step 2 of 2: glutamate-5-semialdehyde dehydrogenase (EC 1.2.1.41). Genes: proA (Amac_063680, A0A5M3WZM0)
  L-glutamate 5-semialdehyde + phosphate + NADP(+) = L-glutamyl 5-phosphate + NADPH + H(+) [RHEA:19541]

Sub-pathway: L-proline from L-glutamate 5-semialdehyde
Step 1 of 1: pyrroline-5-carboxylate reductase (EC 1.5.1.2). Genes: proC (Amac_018040, A0A5M3WJ59)
  L-proline + NADP(+) = (S)-1-pyrroline-5-carboxylate + NADPH + 2 H(+) [RHEA:14109]
  L-proline + NAD(+) = (S)-1-pyrroline-5-carboxylate + NADH + 2 H(+) [RHEA:14105]

Not placed at a step:
Other members. Genes: rocD (Amac_005020, A0A5M3WCW3)
